# Methane metabolism - Collimonas arenae
KEGG pathway care00680
Organism: Collimonas arenae (Prokaryotes > Bacteria > Betaproteobacteria > Collimonas)
The steps and any description are KEGG's general ones. This genome's genes are matched to them by orthology.
Class: Metabolism > Energy metabolism

Methane is metabolized principally by methanotrophs and methanogens in the global carbon cycle. Methanotrophs consume methane as the only source of carbon, while methanogens produce methane as a metabolic byproduct. Methylotrophs, which are microorganisms that can obtain energy for growth by oxidizing one-carbon compounds, such as methanol and methane, are situated between methanotrophs and methanogens. Methanogens can obtain energy for growth by converting a limited number of substrates to methane under anaerobic conditions. Three types of methanogenic pathways are known: CO2 to methane, methanol to methane, and acetate to methane. Methanogens use 2-mercaptoethanesulfonate (CoM; coenzyme M) as the terminal methyl carrier in methanogenesis and have four enzymes for CoM biosynthesis. Coenzyme B-Coenzyme M heterodisulfide reductase (Hdr), requiring for the final reaction steps of methanogenic pathway, is divided into two types: cytoplasmic HdrABC in most methanogens and membrane-bound HdrED in Methanosarcina species. In methanotrophs and methyltrophs methane is oxidized to form formaldehyde, which is at the diverging point for further oxidation to CO2 for energy source and assimilation for biosynthesis. There are three pathways that convert formaldehyde to C2 or C3 compounds: serine pathway, ribulose monophosphate pathway, and xylulose monophosphate pathway. The first two pathways are found in prokaryotes and the third is found in yeast. As a special case of methylotrophs, various amines can be used as carbon sources in trimethylamine metabolism.

Serine biosynthesis, glycerate-3P => serine (module M00020, complete in this genome)
1) 3-Phospho-D-glycerate => 3-Phosphonooxypyruvate. 3-Phospho-D-glycerate + NAD+ <=> 3-Phosphonooxypyruvate + NADH + H+ (R01513, EC 1.1.1.95). Catalysed by D-3-phosphoglycerate dehydrogenase / 2-oxoglutarate reductase: LT85_4988.
2) 3-Phosphonooxypyruvate => O-Phospho-L-serine. O-Phospho-L-serine + 2-Oxoglutarate <=> 3-Phosphonooxypyruvate + L-Glutamate (R04173, EC 2.6.1.52). Catalysed by phosphoserine aminotransferase: LT85_4301.
3) O-Phospho-L-serine => L-Serine. O-Phospho-L-serine + H2O <=> L-Serine + Orthophosphate (R00582, EC 3.1.3.3). Catalysed by phosphoserine phosphatase: LT85_2867.

Formaldehyde assimilation, serine pathway (module M00346, partly present)
1) Glycine => L-Serine. 5,10-Methylenetetrahydrofolate + Glycine + H2O <=> Tetrahydrofolate + L-Serine (R00945, EC 2.1.2.1). Catalysed by glycine hydroxymethyltransferase: LT85_3891, LT85_1454.
2) L-Serine => Hydroxypyruvate. L-Serine + Glyoxylate <=> Hydroxypyruvate + Glycine (R00588, EC 2.6.1.45). Catalysed by alanine-glyoxylate transaminase / serine-glyoxylate transaminase / serine-pyruvate transaminase: LT85_0048.
3) Hydroxypyruvate => D-Glycerate. Reaction R01388. No gene is listed for this step.
4) D-Glycerate => 2-Phospho-D-glycerate. D-Glycerate + ATP <=> 2-Phospho-D-glycerate + ADP (R08572, EC 2.7.1.165). Catalysed by glycerate 2-kinase: LT85_3979.
5) 2-Phospho-D-glycerate <=> Phosphoenolpyruvate. 2-Phospho-D-glycerate <=> Phosphoenolpyruvate + H2O (R00658, EC 4.2.1.11). Catalysed by enolase 1/2/3: LT85_3516.
6) Phosphoenolpyruvate => Oxaloacetate. Orthophosphate + Oxaloacetate <=> H2O + Phosphoenolpyruvate + CO2 (R00345, EC 4.1.1.31). Catalysed by phosphoenolpyruvate carboxylase: LT85_3358.
7) Oxaloacetate => (S)-Malate. (S)-Malate + NAD+ <=> Oxaloacetate + NADH + H+ (R00342, EC 1.1.1.37). Catalysed by malate dehydrogenase: LT85_2903.
8) (S)-Malate => L-Malyl-CoA. Reaction R01256. No gene is listed for this step.
9) L-Malyl-CoA => Glyoxylate. Reaction R00473. No gene is listed for this step.
10) Glyoxylate => Glycine. Reaction R00588 (LT85_0048), as in step 2 of module M00346.

Formaldehyde assimilation, xylulose monophosphate pathway (module M00344, partly present)
1) Formaldehyde => Glycerone. Reaction R01440. No gene is listed for this step.
2) Glycerone => Glycerone phosphate. Reaction R01011. No gene is listed for this step.
3) Glycerone phosphate <=> D-Fructose 1,6-bisphosphate. D-Fructose 1,6-bisphosphate <=> Glycerone phosphate + D-Glyceraldehyde 3-phosphate (R01068, EC 4.1.2.13). Catalysed by fructose-bisphosphate aldolase, class I: LT85_2037; fructose-bisphosphate aldolase, class II: LT85_4331.
4) D-Fructose 1,6-bisphosphate => D-Fructose 6-phosphate. D-Fructose 1,6-bisphosphate + H2O <=> D-Fructose 6-phosphate + Orthophosphate (R00762, EC 3.1.3.11). Catalysed by fructose-1,6-bisphosphatase I: LT85_1203.

Further reactions
  Acetate <=> Acetyl-CoA. ATP + Acetate + CoA <=> AMP + Diphosphate + Acetyl-CoA (R00235, EC 6.2.1.1). Catalysed by acetyl-CoA synthetase: LT85_1494, LT85_3863.
  (2R)-3-Sulfolactate => 3-Sulfopyruvate. (2R)-3-Sulfolactate + NAD+ <=> 3-Sulfopyruvate + NADH + H+ (R07136, EC 1.1.1.37). Catalysed by malate dehydrogenase: LT85_2903.
  D-Fructose 6-phosphate => D-Fructose 1,6-bisphosphate. ATP + D-Fructose 6-phosphate <=> ADP + D-Fructose 1,6-bisphosphate (R00756, EC 2.7.1.11). Catalysed by ATP-dependent phosphofructokinase / diphosphate-dependent phosphofructokinase: LT85_2038.
  L-Serine => 5,10-Methylenetetrahydromethanopterin. L-Serine + 5,6,7,8-Tetrahydromethanopterin <=> 5,10-Methylenetetrahydromethanopterin + Glycine + H2O (R09099, EC 2.1.2.1). Catalysed by glycine hydroxymethyltransferase: LT85_3891, LT85_1454.
  2-Phospho-D-glycerate <=> 3-Phospho-D-glycerate (R01518, EC 5.4.2.11). Catalysed by 2,3-bisphosphoglycerate-dependent phosphoglycerate mutase: LT85_4618; 2,3-bisphosphoglycerate-dependent phosphoglycerate mutase: LT85_4507.
  Formate => CO2. Formate + NAD+ <=> H+ + CO2 + NADH (R00519, EC 1.17.1.9). Catalysed by formate dehydrogenase major subunit: LT85_0914, LT85_1060; formate dehydrogenase iron-sulfur subunit: LT85_0912, LT85_1059; formate dehydrogenase subunit delta: LT85_1062; formate dehydrogenase subunit gamma: LT85_0911, LT85_1058.
  Pyruvate => Phosphoenolpyruvate. ATP + Pyruvate + H2O <=> AMP + Phosphoenolpyruvate + Orthophosphate (R00199, EC 2.7.9.2). Catalysed by pyruvate, water dikinase: LT85_3413.
  Formaldehyde => Formate. Formaldehyde + NAD+ + H2O <=> Formate + NADH + H+ (R00604, EC 1.2.1.46). Catalysed by glutathione-independent formaldehyde dehydrogenase: LT85_1478.
  S-(Hydroxymethyl)glutathione => S-Formylglutathione. S-(Hydroxymethyl)glutathione + NAD+ <=> S-Formylglutathione + NADH + H+ (R06983, EC 1.1.1.284). Catalysed by S-(hydroxymethyl)glutathione dehydrogenase / alcohol dehydrogenase: LT85_2198.
  S-Formylglutathione => Formate. S-Formylglutathione + H2O <=> Formate + Glutathione (R00527, EC 3.1.2.12). Catalysed by S-formylglutathione hydrolase: LT85_2199.
  5,6,7,8-Tetrahydromethanopterin + Formaldehyde => 5,10-Methylenetetrahydromethanopterin. 5,6,7,8-Tetrahydromethanopterin + Formaldehyde <=> 5,10-Methylenetetrahydromethanopterin + H2O (R08058, EC 4.2.1.147). Catalysed by 5,6,7,8-tetrahydromethanopterin hydro-lyase: LT85_1433.

Compounds on the reference map, across all species
CO2; Pyruvate; Acetyl-CoA; Acetate; Oxaloacetate; Glycine; Glyoxylate; Formate; L-Serine; Formaldehyde; Phosphoenolpyruvate; L-Tyrosine; D-Fructose 6-phosphate; Tetrahydrofolate; Glycerone phosphate; D-Glyceraldehyde 3-phosphate; Methanol; 5,10-Methylenetetrahydrofolate; (S)-Malate; Hydroxypyruvate; Glycerone; 3-Phospho-D-glycerate; D-Ribulose 5-phosphate; Methylamine; Acetyl phosphate; D-Xylulose 5-phosphate; CO; D-Glycerate; 2-Oxoadipate; D-Fructose 1,6-bisphosphate; Tyramine; Dimethylamine; Trimethylamine; Sulfoacetaldehyde; 2-Phospho-D-glycerate; Methanofuran; Coenzyme F420; Formylmethanofuran; O-Phospho-L-serine; S-Formylglutathione; N-Methyl-L-glutamate; Reduced coenzyme F420; Trimethylamine N-oxide; 5,6,7,8-Tetrahydromethanopterin; 5-Formyl-5,6,7,8-tetrahydromethanopterin; Methane; 3-Phosphonooxypyruvate; Coenzyme M; 2-(Methylthio)ethanesulfonate; 5,10-Methenyltetrahydromethanopterin; L-Malyl-CoA; 5,10-Methylenetetrahydromethanopterin; 5-Methyl-5,6,7,8-tetrahydromethanopterin; Coenzyme B; 5-Amino-6-(1-D-ribitylamino)uracil; Coenzyme M 7-mercaptoheptanoylthreonine-phosphate heterodisulfide; 3-Sulfopyruvate; D-arabino-Hex-3-ulose 6-phosphate; (2R)-O-Phospho-3-sulfolactate; (2R)-3-Sulfolactate; S-(Hydroxymethyl)glutathione; (R)-(Homo)2-citrate; 2-Oxopimelate; 2-Oxosuberate; 7-Oxoheptanoic acid; 7-Mercaptoheptanoic acid; 7-Mercaptoheptanoylthreonine; (-)-threo-Iso(homo)2-citrate; (R)-(Homo)3-citrate; (-)-threo-Iso(homo)3-citrate; 5-Methyl-H4SPT; Tetrahydrosarcinapterin; Coenzyme F420-3; Coenzyme F420-1; Coenzyme F420-0; 7,8-Didemethyl-8-hydroxy-5-deazariboflavin; (2S)-Lactyl-2-diphospho-5'-guanosine; (2S)-2-Phospholactate; cis-(Homo)2-aconitate; cis-(Homo)3-aconitate; gamma-Glutamyltyramine; (5-Formylfuran-3-yl)methyl phosphate; [5-(Aminomethyl)furan-3-yl]methyl phosphate; [5-(Aminomethyl)furan-3-yl]methyl diphosphate; (4-{4-[2-(gamma-L-Glutamylamino)ethyl]phenoxymethyl}furan-2-yl)methanamine; 5-Amino-5-(4-hydroxybenzyl)-6-(D-ribitylimino)-5,6-dihydrouracil; Dehydro coenzyme F420-0; Enolpyruvoyl-2-diphospho-5'-guanosine

Modules complete in this genome
  Serine biosynthesis, glycerate-3P => serine (M00020)

Related pathways
  Glycolysis / Gluconeogenesis; Pentose phosphate pathway; Glycine, serine and threonine metabolism; Lysine biosynthesis; Glyoxylate and dicarboxylate metabolism; Other carbon fixation pathways; Riboflavin metabolism; Folate biosynthesis; Nitrogen metabolism; Sulfur metabolism
